# mTOR signaling pathway - Chlorocebus sabaeus (green monkey)
KEGG pathway csab04150
Organism: Chlorocebus sabaeus (green monkey) (Eukaryotes > Animals > Mammals > Primates)
Genes are placed on KEGG's reference pathway by orthology. The organism may not use every step.
Class: Environmental Information Processing > Signal transduction

The mammalian (mechanistic) target of rapamycin (mTOR) is a highly conserved serine/threonine protein kinase, which exists in two complexes termed mTOR complex 1 (mTORC1) and 2 (mTORC2). mTORC1 contains mTOR, Raptor, PRAS40, Deptor, mLST8, Tel2 and Tti1. mTORC1 is activated by the presence of growth factors, amino acids, energy status, stress and oxygen levels to regulate several biological processes, including lipid metabolism, autophagy, protein synthesis and ribosome biogenesis. On the other hand, mTORC2, which consists of mTOR, mSin1, Rictor, Protor, Deptor, mLST8, Tel2 and Tti1, responds to growth factors and controls cytoskeletal organization, metabolism and survival.

Interactions and regulation (reference wiring, genes placed by orthology):
  Key: -> activation, -| inhibition, => induced expression, =| repressed expression, --- binding, -+- dissociation, ..> indirect effect, -/- lost interaction, ... state change.
  SLC7A5 --- SLC3A2
  SLC38A9 -> LAMTOR1 group (LAMTOR1, LAMTOR2, LAMTOR3, LAMTOR4, LAMTOR5, 103232026 [LAMTOR3])
  LAMTOR1 group -> the complex of RRAGB/RRAGA + RRAGC
  ATP6V1A group (ATP6V1A, ATP6V1B2, ATP6V1B1, ATP6V1C2, ATP6V1C1, ATP6V1D, ATP6V1E1, ATP6V1E2, ATP6V1F, ATP6V1G2, ATP6V1G3, ATP6V1G1, ATP6V1H) -> LAMTOR1 group
  FNIP1/FNIP2 --- FLCN
  the complex of FLCN + FNIP1/FNIP2 -> the complex of RRAGB/RRAGA + RRAGC
  RRAGB/RRAGA --- RRAGC

Genes:
  SLC7A5 (103233435): solute carrier family 7 member 5 [K13780]
  SLC3A2 (103233824): solute carrier family 3 member 2 [K06519]
  SLC38A9 (103221535): solute carrier family 38 member 9 [K14995]
  ATP6V1A (103228299): ATPase H+ transporting V1 subunit [K02145; EC 7.1.2.2]
  ATP6V1B2 (103215418): ATPase H+ transporting V1 subunit B2 [K02147]
  ATP6V1B1 (103220084): ATPase H+ transporting V1 subunit B1 [K02147]
  ATP6V1C2 (103220817): ATPase H+ transporting V1 subunit C2 [K02148]
  ATP6V1C1 (103237247): ATPase H+ transporting V1 subunit C1 [K02148]
  ATP6V1D (103229206): ATPase H+ transporting V1 subunit [K02149]
  ATP6V1E1 (103222872): ATPase H+ transporting V1 subunit E1 [K02150]
  ATP6V1E2 (103220345): ATPase H+ transporting V1 subunit E2 [K02150]
  ATP6V1F (103226868): ATPase H+ transporting V1 subunit F [K02151]
  ATP6V1G2 (103221764): ATPase H+ transporting V1 subunit G2 [K02152]
  ATP6V1G3 (103230366): ATPase H+ transporting V1 subunit G3 [K02152]
  ATP6V1G1 (103218965): ATPase H+ transporting V1 subunit G1 [K02152]
  ATP6V1H (103236797): ATPase H+ transporting V1 subunit H [K02144]
  LAMTOR1 (103247983): late endosomal/lysosomal adaptor, MAPK and MTOR activator 1 [K20397]
  LAMTOR2 (103223861): late endosomal/lysosomal adaptor, MAPK and MTOR activator 2 [K20398]
  LAMTOR3 (103236031): late endosomal/lysosomal adaptor, MAPK and MTOR activator 3 [K04370]
  103232026: ragulator complex protein LAMTOR3 [K04370]
  LAMTOR4 (103246750): late endosomal/lysosomal adaptor, MAPK and MTOR activator 4 [K20399]
  LAMTOR5 (103224248): late endosomal/lysosomal adaptor, MAPK and MTOR activator 5 [K16344]
  FLCN (103242467): folliculin [K09594]
  FNIP1 (103244496): folliculin interacting protein 1 [K20400]
  FNIP2 (103236455): folliculin interacting protein 2 [K20401]
  RRAGB (103232050): Ras related GTP binding [K16185]
  RRAGA (103219403): Ras related GTP binding [K16185]
  RRAGC (103225068): Ras related GTP binding [K16186]

Compounds on the reference map, across all species:
AMP; L-Arginine; L-Leucine; Phosphatidylinositol-3,4,5-trisphosphate

Related pathways:
  Glycerolipid metabolism; MAPK signaling pathway; Autophagy - animal; PI3K-Akt signaling pathway; AMPK signaling pathway; Regulation of actin cytoskeleton; Insulin signaling pathway
